beta-Alanine metabolism - Podospora pseudopauciseta
KEGG pathway ppsp00410
Organism: Podospora pseudopauciseta (Eukaryotes > Fungi > Ascomycetes > Sordariomycetes)
Genes are placed on KEGG's reference pathway by orthology. The organism may not use every step.
Only part of this genome's gene assignments is listed here.
Class: Metabolism > Metabolism of other amino acids

## Malonate semialdehyde pathway, propanoyl-CoA => acetyl-CoA (module M00013, partly present)
(1) Propanoyl-CoA <=> Propenoyl-CoA. Reaction R04432 or R12356.
(2) Propenoyl-CoA <=> 3-Hydroxypropionyl-CoA. 3-Hydroxypropionyl-CoA <=> Propenoyl-CoA + H2O (R03045, EC 4.2.1.-). Catalysed by multifunctional beta-oxidation protein: FOX2 (QC763_123790).
(3) 3-Hydroxypropionyl-CoA <=> 3-Hydroxypropanoate. 3-Hydroxypropanoate + CoA <=> 3-Hydroxypropionyl-CoA + H2O (R03158, EC 3.1.2.4). Catalysed by 3-hydroxyisobutyryl-CoA hydrolase: EHD3 (QC763_211560).
(4) 3-Hydroxypropanoate <=> 3-Oxopropanoate. Reaction R01608.
(5) 3-Oxopropanoate => Acetyl-CoA. 3-Oxopropanoate + CoA + NAD+ <=> Acetyl-CoA + CO2 + NADH + H+ (R00705, EC 1.2.1.18, 1.2.1.27). Catalysed by malonate-semialdehyde dehydrogenase (acetylating) / methylmalonate-semialdehyde dehydrogenase: ALD6 (QC763_107660). Alternatively: 3-Oxopropanoate + CoA + NADP+ <=> Acetyl-CoA + CO2 + NADPH + H+ (R00706, EC 1.2.1.18). Catalysed by malonate-semialdehyde dehydrogenase (acetylating) / methylmalonate-semialdehyde dehydrogenase: ALD6.

## Further reactions
beta-Alanine <=> 3-Oxopropanoate. beta-Alanine + 2-Oxoglutarate <=> 3-Oxopropanoate + L-Glutamate (R00908, EC 2.6.1.19). Catalysed by 4-aminobutyrate aminotransferase / (S)-3-amino-2-methylpropionate transaminase: UGA1 (QC763_707700).
beta-Alanine => Pantothenate. ATP + (R)-Pantoate + beta-Alanine <=> AMP + Diphosphate + Pantothenate (R02473, EC 6.3.2.1). Catalysed by pantoate--beta-alanine ligase: pan6 (QC763_303020).
1,3-Diaminopropane => 3-Aminopropanal. 1,3-Diaminopropane + Oxygen + H2O <=> 3-Aminopropanal + Ammonia + Hydrogen peroxide (R03139, EC 1.4.3.21). Catalysed by primary-amine oxidase: AMO1 (QC763_404140), QC763_507980.
